A KEGG organism pathway
Organism: Glycine soja (wild soybean) (Eukaryotes > Plants > Eudicots > Pea family)
The steps and any description are KEGG's general ones. This genome's genes are matched to them by orthology.

Reactions:
L-Tryptophan => Tryptamine. L-Tryptophan <=> Tryptamine + CO2 (R00685, EC 4.1.1.105, 4.1.1.28). Catalysed by aromatic-L-amino-acid/L-tryptophan decarboxylase: 114367137, 114387038, 114406968, 114418337.

Name of this pathway: Indole alkaloid biosynthesis - Glycine soja (wild soybean)
KEGG pathway gsj00901
Class: Metabolism > Biosynthesis of other secondary metabolites
